Pathway: Biotin metabolism - Dermacoccus sp. PAMC28757
KEGG pathway derm00780
Organism: Dermacoccus sp. PAMC28757 (Prokaryotes > Bacteria > Actinomycetota > Dermacoccus)
Derived from the reference map by orthology, which does not show that the pathway is active here.
Class: Metabolism > Metabolism of cofactors and vitamins

[Biotin biosynthesis, pimeloyl-ACP/CoA => biotin (module M00123, complete in this genome)]
1) Pimeloyl-[acyl-carrier protein] => 8-Amino-7-oxononanoate. Pimeloyl-[acyl-carrier protein] + L-Alanine <=> 8-Amino-7-oxononanoate + Acyl-carrier protein + CO2 (R10124, EC 2.3.1.47). Catalysed by 8-amino-7-oxononanoate synthase: H7F30_01650.
2) New starting compound: Pimeloyl-CoA => 8-Amino-7-oxononanoate. Pimeloyl-CoA + L-Alanine <=> 8-Amino-7-oxononanoate + CoA + CO2 (R03210, EC 2.3.1.47). Catalysed by 8-amino-7-oxononanoate synthase: H7F30_01650.
3) 8-Amino-7-oxononanoate => 7,8-Diaminononanoate. S-Adenosyl-L-methionine + 8-Amino-7-oxononanoate <=> S-Adenosyl-4-methylthio-2-oxobutanoate + 7,8-Diaminononanoate (R03231, EC 2.6.1.62). Catalysed by adenosylmethionine---8-amino-7-oxononanoate aminotransferase: H7F30_01645.
4) 7,8-Diaminononanoate => Dethiobiotin. ATP + 7,8-Diaminononanoate + CO2 <=> ADP + Orthophosphate + Dethiobiotin (R03182, EC 6.3.3.3). Catalysed by dethiobiotin synthetase: bioD (H7F30_01655).
5) Dethiobiotin => Biotin. Dethiobiotin + Sulfur donor + 2 S-Adenosyl-L-methionine + 2 e- + 2 H+ <=> Biotin + 2 L-Methionine + 2 5'-Deoxyadenosine (R01078, EC 2.8.1.6). Catalysed by biotin synthase: bioB (H7F30_01625).

[Further reactions]
- Malonyl-[acp] methyl ester => 3-Ketoglutaryl-[acp] methyl ester. Malonyl-[acp] methyl ester + Malonyl-[acyl-carrier protein] <=> 3-Ketoglutaryl-[acp] methyl ester + CO2 + Acyl-carrier protein (R10115, EC 2.3.1.179). Catalysed by 3-oxoacyl-[acyl-carrier-protein] synthase II: fabF (H7F30_09325).
- 3-Ketoglutaryl-[acp] methyl ester => 3-Hydroxyglutaryl-[acp] methyl ester. 3-Ketoglutaryl-[acp] methyl ester + NADPH + H+ <=> 3-Hydroxyglutaryl-[acp] methyl ester + NADP+ (R10116, EC 1.1.1.100). Catalysed by 3-oxoacyl-[acyl-carrier protein] reductase: H7F30_08160, H7F30_10530, fabG (H7F30_10550), H7F30_14515, H7F30_14580, H7F30_07850.
- Glutaryl-[acp] methyl ester => 3-Ketopimeloyl-[acp] methyl ester. Glutaryl-[acp] methyl ester + Malonyl-[acyl-carrier protein] <=> 3-Ketopimeloyl-[acp] methyl ester + CO2 + Acyl-carrier protein (R10119, EC 2.3.1.179). Catalysed by 3-oxoacyl-[acyl-carrier-protein] synthase II: fabF.
- 3-Ketopimeloyl-[acp] methyl ester => 3-Hydroxypimeloyl-[acp] methyl ester. 3-Ketopimeloyl-[acp] methyl ester + NADPH + H+ <=> 3-Hydroxypimeloyl-[acp] methyl ester + NADP+ (R10120, EC 1.1.1.100). Catalysed by 3-oxoacyl-[acyl-carrier protein] reductase: H7F30_08160, H7F30_10530, fabG, H7F30_14515, H7F30_14580, H7F30_07850.
- 8-Amino-7-(carboxyamino)nonanoate => Dethiobiotin. 8-Amino-7-(carboxyamino)nonanoate + ATP <=> Dethiobiotin + ADP + Orthophosphate (R12934, EC 6.3.3.3). Catalysed by dethiobiotin synthetase: bioD.

[Modules complete in this genome]
- Biotin biosynthesis, pimeloyl-ACP/CoA => biotin (M00123)
